# Pentose and glucuronate interconversions - Clostridium manihotivorum
KEGG pathway cmah00040
Organism: Clostridium manihotivorum (Prokaryotes > Bacteria > Clostridia > Clostridium)
The steps and any description are KEGG's general ones. This genome's genes are matched to them by orthology.
Class: Metabolism > Carbohydrate metabolism

Galacturonate degradation, bacteria, galacturonate => pyruvate + glyceraldehyde-3P (module M00631, complete in this genome):
1. D-Galacturonate <=> D-Tagaturonate (R01983, EC 5.3.1.12). Catalysed by glucuronate isomerase: C1I91_07850, C1I91_23630.
2. D-Tagaturonate => D-Altronate. D-Altronate + NAD+ <=> D-Tagaturonate + NADH + H+ (R02555, EC 1.1.1.58). Catalysed by tagaturonate reductase: C1I91_07865.
3. D-Altronate => 2-Dehydro-3-deoxy-D-gluconate. D-Altronate <=> 2-Dehydro-3-deoxy-D-gluconate + H2O (R01540, EC 4.2.1.7). Catalysed by altronate hydrolase: C1I91_07870.
4. 2-Dehydro-3-deoxy-D-gluconate <=> 2-Dehydro-3-deoxy-6-phospho-D-gluconate. ATP + 2-Dehydro-3-deoxy-D-gluconate <=> ADP + 2-Dehydro-3-deoxy-6-phospho-D-gluconate (R01541, EC 2.7.1.45). Catalysed by 2-dehydro-3-deoxygluconokinase: C1I91_07880, C1I91_23595.
5. 2-Dehydro-3-deoxy-6-phospho-D-gluconate <=> Pyruvate + D-Glyceraldehyde 3-phosphate. 2-Dehydro-3-deoxy-6-phospho-D-gluconate <=> D-Glyceraldehyde 3-phosphate + Pyruvate (R05605, EC 4.1.2.14). Catalysed by 2-dehydro-3-deoxyphosphogluconate aldolase / (4S)-4-hydroxy-2-oxoglutarate aldolase: C1I91_07875, C1I91_23645.

Further reactions:
  UDP-glucose <=> UDP-glucuronate. UDP-glucose + H2O + 2 NAD+ <=> UDP-glucuronate + 2 NADH + 2 H+ (R00286, EC 1.1.1.22). Catalysed by UDPglucose 6-dehydrogenase: C1I91_25495, C1I91_25645.
  D-Xylulose <=> D-Xylulose 5-phosphate. ATP + D-Xylulose <=> ADP + D-Xylulose 5-phosphate (R01639, EC 2.7.1.17). Catalysed by xylulokinase: xylB (C1I91_19705).
  D-Glucose 1-phosphate => UDP-glucose. UTP + D-Glucose 1-phosphate <=> Diphosphate + UDP-glucose (R00289, EC 2.7.7.9). Catalysed by UTP--glucose-1-phosphate uridylyltransferase: galU (C1I91_25310).
  D-Glucuronate <=> D-Fructuronate (R01482, EC 5.3.1.12). Catalysed by glucuronate isomerase: C1I91_07850, C1I91_23630.
  D-Mannonate <=> 2-Dehydro-3-deoxy-D-gluconate. D-Mannonate <=> 2-Dehydro-3-deoxy-D-gluconate + H2O (R05606, EC 4.2.1.8). Catalysed by mannonate dehydratase: uxuA (C1I91_23635).
  L-Xylulose <=> L-Xylulose 1-phosphate. ATP + L-Xylulose <=> ADP + L-Xylulose 1-phosphate (R01902, EC 2.7.1.5). Catalysed by rhamnulokinase: rhaB (C1I91_22805).
  L-Xylulose 1-phosphate <=> Glycerone phosphate + Glycolaldehyde (R01785, EC 4.1.2.19). Catalysed by rhamnulose-1-phosphate aldolase: C1I91_22795.
  D-Xylose <=> D-Xylulose (R01432, EC 5.3.1.5). Catalysed by xylose isomerase: xylA (C1I91_16370).
  4-Deoxy-L-threo-hex-4-enopyranuronate <=> 5-Dehydro-4-deoxy-D-glucuronate (R13196, EC 4.2.99.25). Catalysed by unsaturated pyranuronate lyase: C1I91_24075.
  D-Ribulose 5-phosphate <=> D-Xylulose 5-phosphate (R01529, EC 5.1.3.1). Catalysed by ribulose-phosphate 3-epimerase: C1I91_17295.
  L-Arabinose <=> L-Ribulose (R01761, EC 5.3.1.4). Catalysed by L-arabinose isomerase: C1I91_17760.
  L-Ribulose 5-phosphate <=> D-Xylulose 5-phosphate (R05850, EC 5.1.3.4). Catalysed by L-ribulose-5-phosphate 4-epimerase: araD (C1I91_17750).

Modules complete in this genome:
  Galacturonate degradation, bacteria, galacturonate => pyruvate + glyceraldehyde-3P (M00631)
